MapMan bin: Solute transport > carrier-mediated transport (part 2 of 2)
Species: Gossypium hirsutum
Database: MapMan bin assignment (PLAZA 5.0)
Identifier: 24.2
Parent bin: Solute transport
Child terms with annotated genes: Solute transport > carrier-mediated transport > DMT superfamily (372); Solute transport > carrier-mediated transport > OPT family (32); Solute transport > carrier-mediated transport > ZIP family (50); Solute transport > carrier-mediated transport > VIT family (22); Solute transport > carrier-mediated transport > solute transporter (MTCC) (201); Solute transport > carrier-mediated transport > maltose transporter (MEX) (4); Solute transport > carrier-mediated transport > anion channel / anion:proton antiporter (CLC) (22); Solute transport > carrier-mediated transport > nucleoside transporter (ENT) (25); Solute transport > carrier-mediated transport > phosphate transporter (PHT2) (2); Solute transport > carrier-mediated transport > glycerate:glycolate transporter (PLGG1) (2); Solute transport > carrier-mediated transport > potassium/sodium cation transporter (HKT) (6); Solute transport > carrier-mediated transport > MFS superfamily (535); Solute transport > carrier-mediated transport > manganese/calcium cation transporter (BICAT) (10); Solute transport > carrier-mediated transport > fatty acid transporter (FAX) (6); Solute transport > carrier-mediated transport > MPC pyruvate carrier complex (13); Solute transport > carrier-mediated transport > plastidial nitrite transporter (NITR2) (2); Solute transport > carrier-mediated transport > plastidial iron permease (PIC1) (4); Solute transport > carrier-mediated transport > choline transporter (CHER/CTL1) (4); Solute transport > carrier-mediated transport > APC superfamily (369); Solute transport > carrier-mediated transport > MOP superfamily (137); Solute transport > carrier-mediated transport > BART superfamily (62); Solute transport > carrier-mediated transport > TOC superfamily (87); Solute transport > carrier-mediated transport > IT superfamily (41); Solute transport > carrier-mediated transport > CPA superfamily (100); Solute transport > carrier-mediated transport > CDF superfamily (65)

Solute transport > carrier-mediated transport > MFS superfamily, continued:
Gohir.D06G061500, Gohir.D06G064300, Gohir.D06G112050, Gohir.D06G128200, Gohir.D06G139900, Gohir.D06G150232, Gohir.D06G160300, Gohir.D06G163900, Gohir.D06G185600, Gohir.D06G189300, Gohir.D06G193700, Gohir.D07G008050, Gohir.D07G039700, Gohir.D07G045500, Gohir.D07G047100, Gohir.D07G076400, Gohir.D07G119800, Gohir.D07G147700, Gohir.D07G157200, Gohir.D07G157250, Gohir.D07G175400, Gohir.D07G175600, Gohir.D07G185400, Gohir.D07G203866, Gohir.D07G210900,
Gohir.D07G218650, Gohir.D07G218700, Gohir.D07G229000, Gohir.D07G236100, Gohir.D08G012700, Gohir.D08G017950, Gohir.D08G078375, Gohir.D08G091800, Gohir.D08G091900, Gohir.D08G113400, Gohir.D08G123400, Gohir.D08G130733, Gohir.D08G156650, Gohir.D08G168500, Gohir.D08G178801, Gohir.D08G179200, Gohir.D08G184300, Gohir.D08G189500, Gohir.D08G217000, Gohir.D08G217900, Gohir.D08G222400, Gohir.D08G238500, Gohir.D08G242700, Gohir.D08G249700, Gohir.D08G250000,
Gohir.D08G250350, Gohir.D08G271700, Gohir.D08G271800, Gohir.D09G020050, Gohir.D09G023500, Gohir.D09G037200, Gohir.D09G037300, Gohir.D09G048950, Gohir.D09G054700, Gohir.D09G054900, Gohir.D09G055000, Gohir.D09G057875, Gohir.D09G057950, Gohir.D09G071600, Gohir.D09G104450, Gohir.D09G140800, Gohir.D09G140900, Gohir.D09G143700, Gohir.D09G148500, Gohir.D09G158800, Gohir.D09G159000, Gohir.D09G180900, Gohir.D09G186350, Gohir.D09G216900, Gohir.D09G219100,
Gohir.D09G231400, Gohir.D10G008350, Gohir.D10G022300, Gohir.D10G043600, Gohir.D10G069700, Gohir.D10G073800, Gohir.D10G078900, Gohir.D10G083900, Gohir.D10G132200, Gohir.D10G133200, Gohir.D10G138900, Gohir.D10G148500, Gohir.D10G164400, Gohir.D10G188100, Gohir.D10G192300, Gohir.D10G208800, Gohir.D10G208900, Gohir.D11G015900, Gohir.D11G031900, Gohir.D11G047100, Gohir.D11G047500, Gohir.D11G056000, Gohir.D11G056100, Gohir.D11G093800, Gohir.D11G107400,
Gohir.D11G136300, Gohir.D11G160100, Gohir.D11G170300, Gohir.D11G190300, Gohir.D11G193100, Gohir.D11G206200, Gohir.D11G213300, Gohir.D11G236400, Gohir.D11G271500, Gohir.D11G271600, Gohir.D11G271700, Gohir.D11G271800, Gohir.D11G272000, Gohir.D11G272100, Gohir.D11G272200, Gohir.D11G286200, Gohir.D12G006300, Gohir.D12G008932, Gohir.D12G036400, Gohir.D12G049700, Gohir.D12G072900, Gohir.D12G078900, Gohir.D12G094566, Gohir.D12G106700, Gohir.D12G136800,
Gohir.D12G148900, Gohir.D12G163300, Gohir.D12G169300, Gohir.D12G170500, Gohir.D12G177701, Gohir.D12G178000, Gohir.D12G178232, Gohir.D12G199900, Gohir.D12G201100, Gohir.D12G216400, Gohir.D12G221601, Gohir.D12G227400, Gohir.D12G227800, Gohir.D12G248400, Gohir.D12G272200, Gohir.D12G272250, Gohir.D12G272300, Gohir.D13G001200, Gohir.D13G012900, Gohir.D13G057100, Gohir.D13G067600, Gohir.D13G068800, Gohir.D13G072900, Gohir.D13G093066, Gohir.D13G098800,
Gohir.D13G115300, Gohir.D13G123200, Gohir.D13G125800, Gohir.D13G130000, Gohir.D13G143600, Gohir.D13G147200, Gohir.D13G178600, Gohir.D13G189800, Gohir.D13G201800, Gohir.D13G218200

Solute transport > carrier-mediated transport > manganese/calcium cation transporter (BICAT) (10):
Gohir.A02G027600, Gohir.A11G304600, Gohir.A12G232500, Gohir.A13G053498, Gohir.A13G053512, Gohir.D02G035500, Gohir.D11G320000, Gohir.D12G234900, Gohir.D13G070500, Gohir.D13G070600

Solute transport > carrier-mediated transport > fatty acid transporter (FAX) (6):
- Gohir.A01G079000
- Gohir.A04G018500
- Gohir.A07G018500
- Gohir.D01G066100
- Gohir.D05G367500
- Gohir.D07G018300

Solute transport > carrier-mediated transport > MPC pyruvate carrier complex (13):
Gohir.A06G152800, Gohir.A07G052600, Gohir.A08G050200, Gohir.A09G246300, Gohir.A10G009800, Gohir.A11G064600, Gohir.D06G159200, Gohir.D07G057000, Gohir.D08G060100, Gohir.D09G246900, Gohir.D10G009500, Gohir.D11G068900, Gohir.D13G181600

Solute transport > carrier-mediated transport > plastidial nitrite transporter (NITR2) (2):
Gohir.A07G065400, Gohir.D07G069900

Solute transport > carrier-mediated transport > plastidial iron permease (PIC1) (4):
- Gohir.A03G186500
- Gohir.D02G207300
- Gohir.D13G042200
- Gohir.A13G043700

Solute transport > carrier-mediated transport > choline transporter (CHER/CTL1) (4):
- Gohir.A11G283100
- Gohir.D01G052400
- Gohir.D11G296752
- Gohir.A01G065000

Solute transport > carrier-mediated transport > APC superfamily (369):
Gohir.D02G228300, Gohir.D11G241600, Gohir.D12G056200, Gohir.D04G073200, Gohir.D09G150050, Gohir.A09G109701, Gohir.D06G165300, Gohir.A05G366500, Gohir.A06G026600, Gohir.A04G099600, Gohir.D11G000600, Gohir.D09G014700, Gohir.D12G009900, Gohir.A06G191500, Gohir.A06G015300, Gohir.D02G117700, Gohir.A12G150650, Gohir.A11G160800, Gohir.D04G020800, Gohir.D10G150600, Gohir.D06G039700, Gohir.D11G241700, Gohir.A13G053456, Gohir.D11G167100, Gohir.A04G083400,
Gohir.A09G154400, Gohir.A05G022200, Gohir.A10G197600, Gohir.D01G189400, Gohir.D02G194200, Gohir.D10G246200, Gohir.A07G177500, Gohir.D01G131000, Gohir.D07G233400, Gohir.A09G143300, Gohir.D10G219600, Gohir.A08G079700, Gohir.A10G233900, Gohir.D10G183200, Gohir.A12G009900, Gohir.A04G131800, Gohir.A07G007400, Gohir.D04G138900, Gohir.A07G053800, Gohir.D10G144000, Gohir.D01G133100, Gohir.A11G050401, Gohir.D02G195600, Gohir.A12G056800, Gohir.D06G199900,
Gohir.A01G151436, Gohir.A11G035600, Gohir.A02G154400, Gohir.A07G107500, Gohir.D12G003000, Gohir.A05G237200, Gohir.D11G039200, Gohir.D06G043000, Gohir.A10G180600, Gohir.A06G028000, Gohir.A12G015100, Gohir.A01G172400, Gohir.A12G049800, Gohir.A04G113500, Gohir.A05G294300, Gohir.A06G048500, Gohir.A06G165200, Gohir.D06G013600, Gohir.D12G007400, Gohir.A13G129200, Gohir.D11G121100, Gohir.D13G156200, Gohir.D04G061400, Gohir.A06G103000, Gohir.D13G132400,
Gohir.A01G144700, Gohir.D08G159300, Gohir.D08G218600, Gohir.A10G204200, Gohir.D12G271000, Gohir.A02G121700, Gohir.A01G226300, Gohir.A06G038200, Gohir.A09G016000, Gohir.A09G033600, Gohir.A11G115950, Gohir.A10G228300, Gohir.D05G000600, Gohir.A01G199300, Gohir.A05G229600, Gohir.A09G025700, Gohir.A08G163000, Gohir.D02G165325, Gohir.D02G239100, Gohir.D06G193600, Gohir.A07G226100, Gohir.A01G191600, Gohir.D12G048200, Gohir.D02G004850, Gohir.A01G190400,
Gohir.A09G006500, Gohir.D01G144800, Gohir.A11G240300, Gohir.A11G229800, Gohir.A12G047800, Gohir.D03G069402, Gohir.D05G202000, Gohir.D05G010200, Gohir.A10G085800, Gohir.A12G235000, Gohir.D03G060602, Gohir.D05G263150, Gohir.D07G215900, Gohir.A02G123200, Gohir.A01G180400, Gohir.A03G062500, Gohir.A07G083100, Gohir.A06G046600, Gohir.D06G039800, Gohir.A11G252533, Gohir.D13G056600, Gohir.A13G163800, Gohir.A03G179800, Gohir.A03G216400, Gohir.D10G187400,
Gohir.A12G019400, Gohir.A11G029100, Gohir.D12G154400, Gohir.A10G122000, Gohir.A05G264000, Gohir.A04G135000, Gohir.D07G058200, Gohir.A12G003300, Gohir.A04G002100, Gohir.A11G125200, Gohir.A09G025600, Gohir.D04G012000, Gohir.A01G165900, Gohir.A03G128900, Gohir.A01G180550, Gohir.D04G053900, Gohir.A05G229700, Gohir.A09G143500, Gohir.D02G225500, Gohir.A13G151800, Gohir.A09G164200, Gohir.D12G046600, Gohir.D13G070200, Gohir.D07G029700, Gohir.D05G294100,
Gohir.D05G270840, Gohir.D03G103600, Gohir.D05G294800, Gohir.A05G237700, Gohir.D09G139600, Gohir.D04G079200, Gohir.A05G329000, Gohir.D01G179400, Gohir.A03G061800, Gohir.D05G239700, Gohir.D07G029800, Gohir.D01G163400, Gohir.A01G172300, Gohir.A08G201400, Gohir.A13G024000, Gohir.D12G277000, Gohir.A05G394000, Gohir.D12G015500, Gohir.A02G102100, Gohir.D05G320000, Gohir.A12G122300, Gohir.A05G366200, Gohir.A05G199200, Gohir.A03G217550, Gohir.D02G087840,
Gohir.D04G178150, Gohir.D07G233300, Gohir.D09G092400, Gohir.D10G242300, Gohir.D01G112500, Gohir.D06G111432, Gohir.D05G157100, Gohir.A13G065100, Gohir.A05G332300, Gohir.D10G036700, Gohir.D06G025500, Gohir.A05G009500, Gohir.A10G078000, Gohir.A12G045566, Gohir.D01G157100, Gohir.D09G034200, Gohir.D09G159800, Gohir.A02G004500, Gohir.A04G134400, Gohir.D10G073600, Gohir.D12G236100, Gohir.D01G163300, Gohir.D11G204800, Gohir.D12G044700, Gohir.D01G158200,
Gohir.A10G036000, Gohir.A07G025950, Gohir.A11G062300, Gohir.D05G217700, Gohir.D11G073500, Gohir.A13G129400, Gohir.D12G215100, Gohir.D03G104200, Gohir.D09G127900, Gohir.A02G178500, Gohir.D11G262500, Gohir.A02G103900, Gohir.A05G293500, Gohir.D02G238000, Gohir.A01G125000, Gohir.A04G118900, Gohir.A01G141600, Gohir.A02G109800, Gohir.A03G216500, Gohir.D05G120700, Gohir.D02G239000, Gohir.A11G153200, Gohir.A06G159400, Gohir.D08G257500, Gohir.D05G266200,
Gohir.D09G242500, Gohir.A05G341000, Gohir.A13G074900, Gohir.A05G403800, Gohir.D03G082300, Gohir.D02G152700, Gohir.A05G154200, Gohir.A05G214400, Gohir.A05G351300, Gohir.D01G171300, Gohir.A10G067600, Gohir.A03G171000, Gohir.D11G053700, Gohir.D05G231800, Gohir.A11G069500, Gohir.A09G006000, Gohir.A11G001000, Gohir.D09G092200, Gohir.D02G203500, Gohir.D10G204700, Gohir.A10G176500, Gohir.D03G074600, Gohir.D04G177800, Gohir.A02G112714, Gohir.D02G062400,
Gohir.D01G171600, Gohir.D02G087880, Gohir.D09G005100, Gohir.D03G064200, Gohir.D06G165200, Gohir.D09G106200, Gohir.D07G185500, Gohir.D10G183301, Gohir.A02G080000, Gohir.D06G013400, Gohir.D04G048800, Gohir.D09G005700, Gohir.A06G159300, Gohir.D01G080500, Gohir.D04G129401, Gohir.D11G249701, Gohir.A09G092300, Gohir.D04G168400, Gohir.D04G067100, Gohir.A06G187400, Gohir.A09G241800, Gohir.D05G239300, Gohir.A01G096200, Gohir.A06G048400, Gohir.A05G207200,
Gohir.D04G048600, Gohir.D10G107000, Gohir.A12G276320, Gohir.A10G047300, Gohir.D13G010600, Gohir.A03G172400, Gohir.A02G086200, Gohir.A03G096400, Gohir.D13G022900, Gohir.A12G212600, Gohir.A05G000400, Gohir.A04G089200, Gohir.D02G239600, Gohir.D03G079800, Gohir.D05G279300, Gohir.D05G231900, Gohir.D13G166700, Gohir.D11G027600, Gohir.D11G130400, Gohir.A07G226200, Gohir.D04G071000, Gohir.A03G142000, Gohir.D13G075100, Gohir.D05G023700, Gohir.D11G159900,
Gohir.A11G229900, Gohir.D05G128800, Gohir.D04G160600, Gohir.D12G019600, Gohir.D10G048600, Gohir.A10G211400, Gohir.A07G025900, Gohir.D01G135700, Gohir.D13G046400, Gohir.D04G177600, Gohir.D10G212100, Gohir.A01G167100, Gohir.A09G131700, Gohir.A05G119700, Gohir.D10G102700, Gohir.D13G017000, Gohir.A10G115900, Gohir.D03G026100, Gohir.D09G025000, Gohir.D09G139500, Gohir.D05G270880, Gohir.D02G238100, Gohir.A05G402300, Gohir.A13G009700, Gohir.A13G048000,
Gohir.D13G055300, Gohir.D05G387200, Gohir.D12G126000, Gohir.A13G066001, Gohir.A06G042000, Gohir.A05G318000, Gohir.D03G001300, Gohir.A05G303400, Gohir.D04G154800, Gohir.D06G047000, Gohir.A08G138100, Gohir.D04G122100, Gohir.D06G048400, Gohir.D07G111500, Gohir.D05G202600, Gohir.D02G202952, Gohir.A06G015500, Gohir.D08G182900, Gohir.D07G089200, Gohir.D04G013200, Gohir.A12G270600, Gohir.A13G015900, Gohir.D06G111366, Gohir.A05G277700, Gohir.A05G381600,
Gohir.D04G033700, Gohir.A03G204200, Gohir.A11G218900, Gohir.A05G360300, Gohir.A05G199600, Gohir.A13G052401, Gohir.D13G132601, Gohir.D06G023900, Gohir.D05G302500, Gohir.D12G072300, Gohir.D01G215900, Gohir.A08G236900, Gohir.A03G181800, Gohir.A05G128366, Gohir.D05G210600, Gohir.A04G134600, Gohir.D08G142100, Gohir.D08G089500, Gohir.A05G333300

Solute transport > carrier-mediated transport > MOP superfamily (137):
Gohir.1Z001700, Gohir.A01G009600, Gohir.A01G062500, Gohir.A01G117700, Gohir.A01G196700, Gohir.A01G229700, Gohir.A02G050400, Gohir.A03G011100, Gohir.A03G011150, Gohir.A03G016148, Gohir.A03G108900, Gohir.A03G135800, Gohir.A03G135900, Gohir.A03G149800, Gohir.A03G149900, Gohir.A03G198100, Gohir.A03G198200, Gohir.A03G198300, Gohir.A04G029204, Gohir.A04G032800, Gohir.A04G125300, Gohir.A05G026100, Gohir.A05G169800, Gohir.A05G215300, Gohir.A05G222500,
Gohir.A05G278200, Gohir.A05G317500, Gohir.A06G028866, Gohir.A06G032700, Gohir.A06G067600, Gohir.A07G008700, Gohir.A07G074900, Gohir.A07G075000, Gohir.A08G028100, Gohir.A08G144400, Gohir.A08G178800, Gohir.A08G221000, Gohir.A08G221200, Gohir.A08G243100, Gohir.A09G007700, Gohir.A09G039800, Gohir.A09G042400, Gohir.A09G114500, Gohir.A09G116700, Gohir.A10G013200, Gohir.A10G087500, Gohir.A10G148100, Gohir.A10G165900, Gohir.A11G004301, Gohir.A11G004500,
Gohir.A11G009400, Gohir.A11G191900, Gohir.A11G203900, Gohir.A11G223900, Gohir.A11G224202, Gohir.A11G225500, Gohir.A12G055800, Gohir.A12G088500, Gohir.A12G108300, Gohir.A12G197600, Gohir.A12G260600, Gohir.A12G267600, Gohir.A13G096900, Gohir.A13G146500, Gohir.A13G146533, Gohir.A13G146566, Gohir.A13G211700, Gohir.D01G009200, Gohir.D01G049000, Gohir.D01G106000, Gohir.D01G186900, Gohir.D01G219600, Gohir.D02G055500, Gohir.D02G134000, Gohir.D02G159100,
Gohir.D02G159200, Gohir.D02G164800, Gohir.D02G172700, Gohir.D02G172801, Gohir.D02G172900, Gohir.D02G219400, Gohir.D02G219500, Gohir.D02G219600, Gohir.D03G154400, Gohir.D03G158800, Gohir.D04G170100, Gohir.D05G027600, Gohir.D05G173000, Gohir.D05G218600, Gohir.D05G225200, Gohir.D05G279900, Gohir.D05G319400, Gohir.D05G320760, Gohir.D05G351300, Gohir.D05G351600, Gohir.D05G351800, Gohir.D05G357800, Gohir.D06G027600, Gohir.D06G033600, Gohir.D06G066200,
Gohir.D07G009000, Gohir.D07G079600, Gohir.D07G079625, Gohir.D08G038900, Gohir.D08G165400, Gohir.D08G197300, Gohir.D08G237700, Gohir.D08G237800, Gohir.D08G264000, Gohir.D09G007100, Gohir.D09G040600, Gohir.D09G043276, Gohir.D09G111200, Gohir.D09G113600, Gohir.D09G214300, Gohir.D10G013100, Gohir.D10G100700, Gohir.D10G116800, Gohir.D10G172100, Gohir.D10G182480, Gohir.D11G003800, Gohir.D11G008700, Gohir.D11G198400, Gohir.D11G218300, Gohir.D11G236300,
Gohir.D11G238032, Gohir.D11G238100, Gohir.D12G055200, Gohir.D12G086900, Gohir.D12G111500, Gohir.D12G200100, Gohir.D12G261500, Gohir.D12G268100, Gohir.D13G102000, Gohir.D13G151500, Gohir.D13G151700, Gohir.D13G215800

Solute transport > carrier-mediated transport > BART superfamily (62):
- Gohir.A01G046900
- Gohir.A01G152000
- Gohir.A02G001300
- Gohir.A02G066900
- Gohir.A02G178900
- Gohir.A02G179200
- Gohir.A03G121500
- Gohir.A03G123100
- Gohir.A04G133500
- Gohir.A05G001400
- Gohir.A05G289500
- Gohir.A05G289600
- Gohir.A05G289700
- Gohir.A05G364000
- Gohir.A05G390800
- Gohir.A06G059400
- Gohir.A07G075800
- Gohir.A07G196600
- Gohir.A08G048000
- Gohir.A09G176066
- Gohir.A10G125900
- Gohir.A10G152000
- Gohir.A10G201033
- Gohir.A11G003201
- Gohir.A11G306600
- Gohir.A12G092722
- Gohir.A12G222600
- Gohir.A12G269300
- Gohir.A13G012100
- Gohir.A13G197200
- Gohir.D01G037600
- Gohir.D01G145100
- Gohir.D02G001600
- Gohir.D02G073100
- Gohir.D02G144466
- Gohir.D02G145700
- Gohir.D03G000500
- Gohir.D03G000800
- Gohir.D04G026400
- Gohir.D04G050700
- Gohir.D04G176600
- Gohir.D05G001700
- Gohir.D05G290900
- Gohir.D05G291000
- Gohir.D05G291100
- Gohir.D06G057600
- Gohir.D07G080200
- Gohir.D07G178700
- Gohir.D07G202900
- Gohir.D07G203000
- Gohir.D08G058100
- Gohir.D09G170400
- Gohir.D10G114300
- Gohir.D10G140800
- Gohir.D10G208700
- Gohir.D11G002800
- Gohir.D11G322100
- Gohir.D12G091480
- Gohir.D12G225100
- Gohir.D12G269750
- Gohir.D13G013200
- Gohir.D13G202500

Solute transport > carrier-mediated transport > TOC superfamily (87):
- Gohir.A01G021650
- Gohir.A07G060200
- Gohir.D05G050200
- Gohir.A08G072800
- Gohir.D12G194300
- Gohir.D05G154400
- Gohir.A10G016500
- Gohir.A10G165500
- Gohir.A11G269100
- Gohir.D04G054400
- Gohir.D05G130700
- Gohir.D09G159100
- Gohir.A01G140200
- Gohir.A13G110100
- Gohir.A12G238400
- Gohir.D02G073500
- Gohir.D10G171600
- Gohir.A02G050100
- Gohir.D08G082200
- Gohir.D13G180600
- Gohir.A12G251500
- Gohir.D02G055200
- Gohir.A12G192200
- Gohir.D11G279300
- Gohir.A02G095800
- Gohir.D10G033200
- Gohir.D11G040700
- Gohir.A07G048300
- Gohir.A03G053800
- Gohir.A09G163600
- Gohir.D04G139700
- Gohir.A07G048400
- Gohir.D02G173400
- Gohir.A05G151950
- Gohir.D07G052600
- Gohir.D07G052700
- Gohir.D07G027500
- Gohir.A11G268850
- Gohir.A13G110200
- Gohir.A11G037400
- Gohir.D07G052500
- Gohir.D01G129500
- Gohir.A05G359800
- Gohir.D07G064900
- Gohir.A05G131250
- Gohir.A04G100600
- Gohir.D01G159800
- Gohir.A02G067400
- Gohir.D12G252300
- Gohir.A05G048300
- Gohir.D11G047400
- Gohir.A02G125400
- Gohir.D03G113201
- Gohir.A13G167100
- Gohir.A05G359700
- Gohir.D12G239500
- Gohir.D04G054500
- Gohir.A11G043900
- Gohir.D03G069900
- Gohir.D01G020100
- Gohir.A05G167900
- Gohir.A07G023900
- Gohir.D11G191200
- Gohir.A12G192300
- Gohir.D13G112600
- Gohir.D05G170900
- Gohir.D11G279000
- Gohir.A11G298000
- Gohir.D10G016600
- Gohir.D03G066100
- Gohir.D04G106100
- Gohir.D13G112700
- Gohir.D03G087600
- Gohir.A13G174800
- Gohir.A01G169000
- Gohir.A10G032500
- Gohir.A11G184800
- Gohir.A11G289700
- Gohir.D12G194400
- Gohir.D03G113200
- Gohir.A02G120600
- Gohir.D08G124800
- Gohir.D11G302700
- Gohir.A07G048200
- Gohir.A08G111700
- Gohir.D13G170600
- Gohir.A04G067400

Solute transport > carrier-mediated transport > IT superfamily (41):
- Gohir.D02G199100
- Gohir.D13G127000
- Gohir.A13G069000
- Gohir.A02G040600
- Gohir.D04G046800
- Gohir.A05G368500
- Gohir.D12G166700
- Gohir.A09G114600
- Gohir.D10G157700
- Gohir.A12G173200
- Gohir.A01G097100
- Gohir.A05G307700
- Gohir.D02G126900
- Gohir.D02G207400
- Gohir.A09G013700
- Gohir.A04G058178
- Gohir.A03G186600
- Gohir.D13G053000
- Gohir.D11G010100
- Gohir.A06G153700
- Gohir.A11G011200
- Gohir.A10G109500
- Gohir.A03G175400
- Gohir.A10G008900
- Gohir.A11G010900
- Gohir.D09G111300
- Gohir.D10G008600
- Gohir.D02G046600
- Gohir.D05G305100
- Gohir.A13G123000
- Gohir.A03G102100
- Gohir.D12G175800
- Gohir.D09G012300
- Gohir.D11G010300
- Gohir.D06G160500
- Gohir.A05G305300
- Gohir.D13G077600
- Gohir.D11G010000
- Gohir.A11G011000
- Gohir.D05G305200
- Gohir.A12G163700

Solute transport > carrier-mediated transport > CPA superfamily (100):
Gohir.A01G036500, Gohir.A01G085600, Gohir.A01G220600, Gohir.A02G045800, Gohir.A02G103100, Gohir.A02G103200, Gohir.A02G103300, Gohir.A02G107001, Gohir.A03G113800, Gohir.A03G212500, Gohir.A04G081600, Gohir.A05G006800, Gohir.A05G109000, Gohir.A05G383700, Gohir.A06G089000, Gohir.A06G160100, Gohir.A06G160125, Gohir.A06G181100, Gohir.A06G197400, Gohir.A07G008500, Gohir.A07G039800, Gohir.A07G232000, Gohir.A08G000052, Gohir.A08G002766, Gohir.A08G002832,
Gohir.A08G002900, Gohir.A08G003000, Gohir.A08G003100, Gohir.A08G028400, Gohir.A08G054600, Gohir.A08G130000, Gohir.A08G245200, Gohir.A09G061600, Gohir.A09G233200, Gohir.A10G237950, Gohir.A11G057100, Gohir.A11G073200, Gohir.A11G237700, Gohir.A11G262700, Gohir.A12G008700, Gohir.A12G093800, Gohir.A12G099600, Gohir.A12G099900, Gohir.A12G105000, Gohir.A12G263600, Gohir.A13G094000, Gohir.A13G101000, Gohir.A13G193600, Gohir.D01G023800, Gohir.D01G071900,
Gohir.D01G209600, Gohir.D02G051800, Gohir.D02G138100, Gohir.D02G234000, Gohir.D03G070600, Gohir.D03G080700, Gohir.D03G080800, Gohir.D03G080900, Gohir.D04G031600, Gohir.D04G120200, Gohir.D05G007700, Gohir.D05G109100, Gohir.D06G088000, Gohir.D06G165900, Gohir.D06G166000, Gohir.D06G187900, Gohir.D06G204900, Gohir.D07G008900, Gohir.D07G043900, Gohir.D07G239200, Gohir.D08G007900, Gohir.D08G013300, Gohir.D08G013400, Gohir.D08G013425, Gohir.D08G013450,
Gohir.D08G013500, Gohir.D08G039100, Gohir.D08G064300, Gohir.D08G151300, Gohir.D08G235650, Gohir.D08G266200, Gohir.D09G060600, Gohir.D09G234300, Gohir.D10G249750, Gohir.D10G249800, Gohir.D11G061150, Gohir.D11G077600, Gohir.D11G248200, Gohir.D11G272700, Gohir.D12G008400, Gohir.D12G096800, Gohir.D12G102600, Gohir.D12G102700, Gohir.D12G102800, Gohir.D12G108900, Gohir.D12G263900, Gohir.D13G087900, Gohir.D13G088000, Gohir.D13G104500, Gohir.D13G199400

Solute transport > carrier-mediated transport > CDF superfamily (65):
Gohir.A10G211500, Gohir.D06G120700, Gohir.D05G089800, Gohir.D08G083800, Gohir.D05G299500, Gohir.A01G191200, Gohir.D13G196340, Gohir.D13G132700, Gohir.A02G095400, Gohir.A03G046000, Gohir.D09G160600, Gohir.D06G149900, Gohir.A04G002200, Gohir.A09G164900, Gohir.A01G098100, Gohir.D13G129800, Gohir.A05G139600, Gohir.D01G082800, Gohir.D04G130100, Gohir.A11G228300, Gohir.A07G100950, Gohir.A08G109000, Gohir.D07G224400, Gohir.D03G088100, Gohir.D11G306200,
Gohir.A06G115900, Gohir.A08G074500, Gohir.A13G163600, Gohir.D01G178700, Gohir.A13G190000, Gohir.A01G059100, Gohir.D05G387100, Gohir.A01G094900, Gohir.A06G144200, Gohir.A08G002300, Gohir.D10G219700, Gohir.D08G121800, Gohir.D13G166500, Gohir.D13G217800, Gohir.D05G141800, Gohir.D01G217300, Gohir.D03G121200, Gohir.A04G053242, Gohir.A05G299700, Gohir.D01G079300, Gohir.A07G217400, Gohir.A11G286900, Gohir.A13G126000, Gohir.A01G227501, Gohir.A05G088800,
Gohir.D11G119400, Gohir.A04G090000, Gohir.A12G117100, Gohir.A08G220000, Gohir.A08G219555, Gohir.D08G013000, Gohir.D12G120700, Gohir.D04G088900, Gohir.D11G273900, Gohir.A13G129500, Gohir.D07G105000, Gohir.D11G240800, Gohir.D01G045200, Gohir.A13G214000, Gohir.A11G263800
